Carbohydrate-active enzymes of one genome, by CAZy family (locus or protein name [GenBank protein]).
Glycoside Hydrolases (GH) in 37 proteins; GlycosylTransferases (GT) in 34 proteins; Carbohydrate Esterases (CE) in 4 proteins; Carbohydrate-Binding Modules (CBM) in 8 proteins

GH1
  EI553_11055 [QBJ59101.1]
  EI553_22995 (fragment) [QBJ60982.1]
  EI553_04235 (AscB) [QBJ61256.1]
  EI553_03205 [QBJ57918.1]
GH2
  EI553_11375 [QBJ59155.1]
  EI553_18055 [QBJ60217.1]
GH3
  EI553_13660 [QBJ59509.1]
  EI553_07860 (BglX) [QBJ58659.1]
GH4
  EI553_20950 [QBJ60661.1]
  EI553_11995 [QBJ59258.1]
GH8
  EI553_23325 [QBJ61038.1]
GH13
  EI553_20275 (TreC) [QBJ60556.1]
GH23
  EI553_02195 (MltC) [QBJ57764.1]
  EI553_19645 [QBJ60466.1]
  EI553_05425 (MltF) [QBJ58257.1]
  EI553_13320 (EmtA) [QBJ59452.1]
GH23+CBM50+CBM50
  EI553_18435 [QBJ60272.1]
GH24
  EI553_06515 [QBJ58439.1]
  EI553_15795 [QBJ59860.1]
  EI553_04635 [QBJ58145.1]
GH25
  EI553_08075 [QBJ58689.1]
GH31
  EI553_15420 [QBJ59796.1]
GH32
  EI553_06395 [QBJ58423.1]
GH37
  EI553_00460 (TreF) [QBJ57474.1]
GH63
  EI553_02815 [QBJ57856.1]
GH65
  EI553_09925 [QBJ58961.1]
GH73
  EI553_13790 (FlgJ) [QBJ59533.1]
GH77
  EI553_00565 [QBJ57488.1]
GH102
  EI553_03670 [QBJ57991.1]
GH103
  EI553_04310 [QBJ58097.1]
GH186
  EI553_13995 [QBJ61340.1]
  EI553_10455 [QBJ59027.1]
GHnc
  EI553_24990 [QBJ61480.1]
  EI553_13710 (YceG) [QBJ59517.1]
GT2
  EI553_13990 (MdoH) [QBJ59565.1]
  EI553_23815 [QBJ61116.1]
  EI553_23780 [QBJ61109.1]
  EI553_23335 [QBJ61040.1]
  EI553_08310 (WcaE) [QBJ58728.1]
  EI553_07190 [QBJ58550.1]
  EI553_08290 (WcaA) [QBJ58724.1]
GT4
  EI553_23845 [QBJ61122.1]
  EI553_08335 (WcaI) [QBJ58732.1]
GT5
  EI553_24420 (GlgA) [QBJ61216.1]
GT8
  EI553_23820 [QBJ61117.1]
  EI553_23830 [QBJ61119.1]
  EI553_23835 [QBJ61120.1]
GT9
  EI553_23800 (RfaF) [QBJ61113.1]
  EI553_23850 (RfaQ) [QBJ61123.1]
  EI553_23805 (RfaC) [QBJ61114.1]
GT19
  EI553_18590 [QBJ60296.1]
GT20
  EI553_13130 [QBJ59424.1]
GT26
  EI553_22710 [QBJ60941.1]
GT28
  EI553_19090 (MurG) [QBJ60381.1]
GT30
  EI553_23855 [QBJ61124.1]
GT35
  EI553_00560 [QBJ57487.1]
  EI553_24425 [QBJ61217.1]
GT51
  EI553_18770 [QBJ60329.1]
  EI553_00675 [QBJ57506.1]
  EI553_01560 [QBJ57660.1]
  EI553_05630 [QBJ58292.1]
GT56
  EI553_22720 [QBJ60943.1]
GT83
  EI553_07175 [QBJ58547.1]
GT119
  EI553_16590 (RodA) [QBJ59978.1]
  EI553_19095 (FtsW) [QBJ60382.1]
GT120
  EI553_22715 [QBJ60942.1]
GT121
  EI553_23810 [QBJ61115.1]
GTnc
  EI553_08300 (WcaC) [QBJ58726.1]
CE8
  EI553_15720 [QBJ59849.1]
CE9
  EI553_16390 [QBJ59947.1]
CE11
  EI553_19060 [QBJ60375.1]
CEnc
  EI553_20005 [QBJ61374.1]
CBM34+GH13
  EI553_17660 [QBJ60158.1]
CBM48+GH13
  EI553_24410 (GlgX) [QBJ61214.1]
  EI553_24405 (GlgB) [QBJ61213.1]
CBM50
  EI553_03410 [QBJ57952.1]
  EI553_12740 (MepM) [QBJ59374.1]
  EI553_04495 (LysM) [QBJ58127.1]
  EI553_04075 (NlpD) [QBJ58056.1]

Together, these records describe Shigella sonnei LC1477/18.